Organism: Corallococcus llansteffanensis. Proteins placed by automatic annotation (unreviewed entries).

Member: enoyl-[acyl-carrier-protein] reductase (NADH) (EC 1.3.1.9). Genes: fabI (D7V93_34640, A0A3A8NQS2)
  a 2,3-saturated acyl-[ACP] + NAD(+) = a (2E)-enoyl-[ACP] + NADH + H(+) [RHEA:10240]
Member: beta-ketoacyl-[acyl-carrier-protein] synthase III (EC 2.3.1.180). Genes: fabH (D7V93_16180, A0A3A8PUV6)
  malonyl-[ACP] + acetyl-CoA + H(+) = 3-oxobutanoyl-[ACP] + CO2 + CoA [RHEA:12080]
Member: 3-oxoacyl-[acyl-carrier-protein] reductase (EC 1.1.1.100). Genes: fabG (D7V93_16190, A0A3A8Q1S3)
  a (3R)-hydroxyacyl-[ACP] + NADP(+) = a 3-oxoacyl-[ACP] + NADPH + H(+) [RHEA:17397]
Member: beta-ketoacyl-[acyl-carrier-protein] synthase I (EC 2.3.1.41); beta-ketoacyl-[acyl-carrier-protein] synthase II (EC 2.3.1.179). Genes: fabF (D7V93_30070, A0A3A8P8H3), fabF (D7V93_16200, A0A3A8Q691)
  a fatty acyl-[ACP] + malonyl-[ACP] + H(+) = a 3-oxoacyl-[ACP] + holo-[ACP] + CO2 [RHEA:22836]
  (9Z)-hexadecenoyl-[ACP] + malonyl-[ACP] + H(+) = 3-oxo-(11Z)-octadecenoyl-[ACP] + holo-[ACP] + CO2 [RHEA:55040]
Other members. Genes: acpP (D7V93_16195, A0A3A8PR09), acpP (D7V93_14490, A0A3A8PUQ9), accB (D7V93_07550, A0A3A8QHE7)

Pathway: fatty acid biosynthesis (lipid metabolism) in Corallococcus llansteffanensis.
